One subsystem of EMBL GEMs Alicyclobacillus contaminans DSM 17975, a genome-scale metabolic model of Alicyclobacillus contaminans DSM 17975: 49 reactions and 23 genes.
The model file names no subsystems; reactions are grouped by the subsystem or pathway that their identifiers have in BiGG, VMH, KEGG or MetaCyc, so a group may be only a fragment of its pathway.

- Butanoyl-CoA + FAD <=> Crotonoyl-CoA + FADH2 in the cytosol. Acyl-CoA dehydrogenase (butanoyl-CoA) (EC 1.3.99.3), encoded by WP_026974723.1 or WP_051322360.1 or WP_084171890.1.
- (S)-3-Hydroxybutanoyl-CoA <=> Crotonoyl-CoA + H2O in the cytosol. 3-hydroxyacyl-CoA dehydratase (3-hydroxybutanoyl-CoA) (EC 4.2.1.55), encoded by WP_026975839.1 or WP_026975927.1 or WP_084171234.1.
- FAD + Hexanoyl-CoA (n-C6:0CoA) <=> FADH2 + Trans-Hex-2-enoyl-CoA in the cytosol. Acyl-CoA dehydrogenase (hexanoyl-CoA) (EC 1.3.99.3), encoded by WP_026974723.1 or WP_051322360.1 or WP_084171890.1.
- (S)-3-Hydroxyhexanoyl-CoA <=> H2O + Trans-Hex-2-enoyl-CoA in the cytosol. 3-hydroxyacyl-CoA dehydratase (3-hydroxyhexanoyl-CoA) (EC 4.2.1.74), encoded by WP_026975839.1 or WP_026975927.1 or WP_035486726.1 or WP_084171234.1 or WP_084171600.1.
- FAD + Octanoyl-CoA (n-C8:0CoA) <=> FADH2 + Trans-Oct-2-enoyl-CoA in the cytosol. Acyl-CoA dehydrogenase (octanoyl-CoA) (EC 1.3.99.3), encoded by WP_026974723.1 or WP_051322360.1 or WP_084171890.1.
- (S)-3-Hydroxyoctanoyl-CoA <=> H2O + Trans-Oct-2-enoyl-CoA in the cytosol. 3-hydroxyacyl-CoA dehydratase (3-hydroxyoctanoyl-CoA) (EC 4.2.1.74), encoded by WP_026975839.1 or WP_026975927.1 or WP_035486726.1 or WP_084171234.1 or WP_084171600.1.
- Dodecanoyl-CoA (n-C12:0CoA) + FAD => Trans-Dodec-2-enoyl-CoA + FADH2 in the cytosol. Acyl-CoA dehydrogenase (dodecanoyl-CoA) (EC 1.3.99.3), encoded by WP_026974723.1 or WP_051322360.1 or WP_084171890.1.
- (S)-3-Hydroxydodecanoyl-CoA <=> Trans-Dodec-2-enoyl-CoA + H2O in the cytosol. 3-hydroxyacyl-CoA dehydratase (3-hydroxydodecanoyl-CoA) (EC 4.2.1.74), encoded by WP_026975839.1 or WP_026975927.1 or WP_084171234.1.
- FAD + Tetradecanoyl-CoA (n-C14:0CoA) <=> FADH2 + Trans-Tetradec-2-enoyl-CoA in the cytosol. Acyl-CoA dehydrogenase (tetradecanoyl-CoA) (EC 1.3.99.3), encoded by WP_026974723.1 or WP_051322360.1 or WP_084171890.1.
- Tetradecenoyl-CoA (n-C14:1CoA) <=> Trans-Tetradec-2-enoyl-CoA in the cytosol. 3-cis-2-trans-enoyl-CoA isomerase (EC 5.3.3.8), encoded by WP_026975839.1 or WP_026975927.1 or WP_084171204.1 or WP_084171234.1.
- (S)-3-Hydroxytetradecanoyl-CoA <=> H2O + Trans-Tetradec-2-enoyl-CoA in the cytosol. 3-hydroxyacyl-CoA dehydratase (3-hydroxytetradecanoyl-CoA) (EC 4.2.1.74), encoded by WP_026975839.1 or WP_026975927.1 or WP_035486726.1 or WP_084171234.1 or WP_084171600.1.
- FAD + Stearoyl-CoA (n-C18:0CoA) <=> FADH2 + Trans-Octadec-2-enoyl-CoA in the cytosol. Acyl-CoA dehydrogenase (octadecanoyl-CoA), encoded by WP_026974723.1 or WP_051322360.1 or WP_084171890.1.
- Octadecenoyl-CoA (n-C18:1CoA) <=> Trans-Octadec-2-enoyl-CoA in the cytosol. 3-cis-2-trans-enoyl-CoA isomerase (EC 5.3.3.8), encoded by WP_026975839.1 or WP_026975927.1 or WP_084171204.1 or WP_084171234.1.
- (S)-3-Hydroxyoctadecanoyl-CoA <=> H2O + Trans-Octadec-2-enoyl-CoA in the cytosol. 3-hydroxyacyl-CoA dehydratase (3-hydroxyoctadecanoyl-CoA) (EC 4.2.1.134), encoded by WP_026975839.1 or WP_026975927.1 or WP_084171234.1.
- Hexadecenoyl-CoA (n-C16:1CoA) <=> Trans-Hexadec-2-enoyl-CoA in the cytosol. 3-cis-2-trans-enoyl-CoA isomerase (EC 5.3.3.8), encoded by WP_026975839.1 or WP_026975927.1 or WP_084171204.1 or WP_084171234.1.
- FAD + Palmitoyl-CoA (n-C16:0CoA) <=> FADH2 + Trans-Hexadec-2-enoyl-CoA in the cytosol. Acyl-CoA dehydrogenase (hexadecanoyl-CoA) (EC 1.3.99.3), encoded by WP_026974723.1 or WP_051322360.1 or WP_084171890.1.
- (S)-3-Hydroxyhexadecanoyl-CoA <=> H2O + Trans-Hexadec-2-enoyl-CoA in the cytosol. 3-hydroxyacyl-CoA dehydratase (3-hydroxyhexadecanoyl-CoA) (EC 4.2.1.74), encoded by WP_026975839.1 or WP_026975927.1 or WP_035486726.1 or WP_084171234.1 or WP_084171600.1.
- (S)-3-Hydroxybutanoyl-CoA + NAD+ => Acetoacetyl-CoA + H+ + NADH in the cytosol. 3-hydroxyacyl-CoA dehydrogenase (acetoacetyl-CoA) (EC 1.1.1.35), encoded by WP_026975505.1 or WP_084171204.1.
- 2 Acetyl-CoA <=> Acetoacetyl-CoA + CoA in the cytosol. Acetyl-CoA C-acetyltransferase (EC 2.3.1.9), encoded by WP_026973868.1 or WP_026974174.1 or WP_026974260.1 or WP_026975506.1 or WP_035485848.1 or WP_051321950.1.
- Acetoacetyl-CoA + CoA => 2 Acetyl-CoA in the cytosol. 3-ketoacyl-CoA thiolase (EC 2.3.1.9), encoded by WP_026975506.1.
- Acetyl-CoA + Butanoyl-CoA <=> 3-Oxohexanoyl-CoA + CoA in the cytosol. Acetyl-CoA C-acyltransferase (butanoyl-CoA) (r) (EC 2.3.1.9), encoded by WP_026973868.1 or WP_026973979.1 or WP_026975506.1 or WP_035485848.1.
- 3-Oxohexanoyl-CoA + H+ + NADH <=> (S)-3-Hydroxyhexanoyl-CoA + NAD+ in the cytosol. 3-hydroxyacyl-CoA dehydrogenase (3-oxohexanoyl-CoA) (EC 1.1.1.35), encoded by WP_026973978.1.
- (S)-3-Hydroxyhexanoyl-CoA + NAD+ => 3-Oxohexanoyl-CoA + H+ + NADH in the cytosol. 3-hydroxyacyl-CoA dehydrogenase (3-oxohexanoyl-CoA) (EC 1.1.1.35), encoded by WP_026975505.1 or WP_084171204.1.
- Acetyl-CoA + Hexanoyl-CoA (n-C6:0CoA) <=> 3-Oxooctanoyl-CoA + CoA in the cytosol. Acetyl-CoA C-acyltransferase (hexanoyl-CoA) (r) (EC 2.3.1.9), encoded by WP_026973868.1 or WP_026973979.1 or WP_026975506.1 or WP_035485848.1.
- 3-Oxooctanoyl-CoA + H+ + NADH <=> (S)-3-Hydroxyoctanoyl-CoA + NAD+ in the cytosol. 3-hydroxyacyl-CoA dehydrogenase (3-oxooctanoyl-CoA) (EC 1.1.1.35), encoded by WP_026973978.1.
- (S)-3-Hydroxyoctanoyl-CoA + NAD+ => 3-Oxooctanoyl-CoA + H+ + NADH in the cytosol. 3-hydroxyacyl-CoA dehydrogenase (3-oxooctanoyl-CoA) (EC 1.1.1.35), encoded by WP_026975505.1 or WP_084171204.1.
- Acetyl-CoA + Octanoyl-CoA (n-C8:0CoA) <=> 3-Oxodecanoyl-CoA + CoA in the cytosol. Acetyl-CoA C-acyltransferase (octanoyl-CoA) (r) (EC 2.3.1.9), encoded by WP_026973868.1 or WP_026973979.1 or WP_026975506.1 or WP_035485848.1.
- 3-Oxodecanoyl-CoA + H+ + NADH <=> (S)-3-Hydroxydecanoyl-CoA + NAD+ in the cytosol. 3-hydroxyacyl-CoA dehydrogenase (3-oxodecanoyl-CoA) (EC 1.1.1.35), encoded by WP_026973978.1.
- (S)-3-Hydroxydecanoyl-CoA <=> Trans-Dec-2-enoyl-CoA + H2O in the cytosol. 3-hydroxyacyl-CoA dehydratase (3-hydroxydecanoyl-CoA) (EC 4.2.1.74), encoded by WP_026975839.1 or WP_026975927.1 or WP_035486726.1 or WP_084171234.1 or WP_084171600.1.
- Decanoyl-CoA (n-C10:0CoA) + FAD <=> Trans-Dec-2-enoyl-CoA + FADH2 in the cytosol. Acyl-CoA dehydrogenase (decanoyl-CoA) (EC 1.3.99.3), encoded by WP_026974723.1 or WP_051322360.1 or WP_084171890.1.
- (S)-3-Hydroxydecanoyl-CoA + NAD+ => 3-Oxodecanoyl-CoA + H+ + NADH in the cytosol. 3-hydroxyacyl-CoA dehydrogenase (3-oxodecanoyl-CoA) (EC 1.1.1.35), encoded by WP_026975505.1 or WP_084171204.1.
- Acetyl-CoA + Dodecanoyl-CoA (n-C12:0CoA) <=> 3-Oxotetradecanoyl-CoA + CoA in the cytosol. Acetyl-CoA C-acyltransferase (dodecanoyl-CoA) (r) (EC 2.3.1.9), encoded by WP_026973868.1 or WP_026975506.1 or WP_035485848.1.
- 3-Oxotetradecanoyl-CoA + H+ + NADH <=> (S)-3-Hydroxytetradecanoyl-CoA + NAD+ in the cytosol. 3-hydroxyacyl-CoA dehydrogenase (3-oxotetradecanoyl-CoA) (EC 1.1.1.35), encoded by WP_026973978.1.
- (S)-3-Hydroxytetradecanoyl-CoA + NAD+ => 3-Oxotetradecanoyl-CoA + H+ + NADH in the cytosol. 3-hydroxyacyl-CoA dehydrogenase (3-oxotetradecanoyl-CoA) (EC 1.1.1.35), encoded by WP_026975505.1 or WP_084171204.1.
- Acetyl-CoA + Tetradecanoyl-CoA (n-C14:0CoA) <=> 3-Oxohexadecanoyl-CoA + CoA in the cytosol. Acetyl-CoA C-acyltransferase (tetradecanoyl-CoA) (r) (EC 2.3.1.9), encoded by WP_026973868.1 or WP_026973979.1 or WP_026975506.1 or WP_035485848.1.
- 3-Oxohexadecanoyl-CoA + H+ + NADH <=> (S)-3-Hydroxyhexadecanoyl-CoA + NAD+ in the cytosol. 3-hydroxyacyl-CoA dehydrogenase (3-oxohexadecanoyl-CoA) (EC 1.1.1.35), encoded by WP_026973978.1.
- (S)-3-Hydroxyhexadecanoyl-CoA + NAD+ => 3-Oxohexadecanoyl-CoA + H+ + NADH in the cytosol. 3-hydroxyacyl-CoA dehydrogenase (3-oxohexadecanoyl-CoA) (EC 1.1.1.35), encoded by WP_026975505.1 or WP_084171204.1.
- 3-Oxooctadecanoyl-CoA + CoA <=> Acetyl-CoA + Palmitoyl-CoA (n-C16:0CoA) in the cytosol. Acetyl-CoA acyltransferase (hexadecanoyl-CoA), (r), encoded by WP_026973868.1 or WP_026975506.1.
- Acetyl-CoA + ATP + Bicarbonate => ADP + H+ + Malonyl-CoA + Phosphate in the cytosol. Acetyl-CoA carboxylase (EC 6.4.1.2), no gene assigned.
- Acyl carrier protein + Malonyl-CoA <=> CoA + Malonyl-[acyl-carrier protein] in the cytosol. Malonyl-CoA-ACP transacylase (EC 2.3.1.86), encoded by WP_026974768.1.
- Acetyl-ACP + H+ + Malonyl-[acyl-carrier protein] => Acyl carrier protein + Acetoacetyl-ACP + CO2 in the cytosol. Beta-ketoacyl-ACP synthase (EC 2.3.1.86), encoded by WP_026974765.1 or WP_026974769.1 or WP_026975410.1.
- Acyl carrier protein + Acetyl-CoA <=> Acetyl-ACP + CoA in the cytosol. Acetyl-CoA ACP transacylase (EC 2.3.1.86), encoded by WP_026974765.1 or WP_026974769.1.
- Acetyl-CoA + H+ + Malonyl-[acyl-carrier protein] => Acetoacetyl-ACP + CO2 + CoA in the cytosol. Beta-ketoacyl-ACP synthase (2) (EC 2.3.1.180), encoded by WP_026974765.1 or WP_026974769.1.
- Dodecanoyl-ACP (n-C12:0ACP) + 2 H+ + Malonyl-[acyl-carrier protein] + NADPH => (R)-3-Hydroxytetradecanoyl-[acyl-carrier protein] + Acyl carrier protein + CO2 + NADP+ in the cytosol. 3-hydroxy-myristoyl-ACP synthesis, encoded by WP_026975410.1 and WP_035486865.1.
- H+ + Malonyl-[acyl-carrier protein] => Acetyl-ACP + CO2 in the cytosol. Malonyl-ACP decarboxylase (EC 4.1.1.87), encoded by WP_026974765.1 or WP_026974769.1.
- (S)-3-Hydroxyoctadecanoyl-CoA + NAD+ => 3-Oxooctadecanoyl-CoA + H+ + NADH in the cytosol. 3-hydroxyacyl-CoA dehydrogenase (3-oxooctadecanoyl-CoA) (EC 1.1.1.35), encoded by WP_084171204.1.
- 3-Oxododecanoyl-CoA + CoA => Acetyl-CoA + Decanoyl-CoA (n-C10:0CoA) in the cytosol. Acetyl-CoA C-acyltransferase (decanoyl-CoA) (r) (EC 2.3.1.9), encoded by WP_026973868.1 or WP_026975506.1 or WP_035485848.1.
- 3-Oxododecanoyl-CoA + H+ + NADH <=> (S)-3-Hydroxydodecanoyl-CoA + NAD+ in the cytosol. 3-hydroxyacyl-CoA dehydrogenase (3-oxododecanoyl-CoA) (EC 1.1.1.35), encoded by WP_026973978.1.
- (S)-3-Hydroxydodecanoyl-CoA + NAD+ => 3-Oxododecanoyl-CoA + H+ + NADH in the cytosol. 3-hydroxyacyl-CoA dehydrogenase (3-oxododecanoyl-CoA) (EC 1.1.1.35), encoded by WP_026975505.1 or WP_084171204.1.

Subsystem: Membrane Lipid Metabolism